AGORA2 Bifidobacterium pseudocatenulatum ERR1204070: Histidine metabolism
Organism: Bifidobacterium pseudocatenulatum ERR1204070
9 reactions and 9 genes.

1. ATP phosphoribosyltransferase, EC 2.4.2.17
   ATP + 5-Phospho-alpha-D-ribose 1-diphosphate → Diphosphate + 1-(5-Phosphoribosyl)-ATP  (cytosol)
   Genes: ERR1204070.contigs.RAST.CDS.1618

2. phosphoribosyl-ATP pyrophosphatase, EC 3.6.1.31
   H2O + 1-(5-Phosphoribosyl)-ATP → H+ + Diphosphate + 1-(5-Phosphoribosyl)-AMP  (cytosol)
   Genes: ERR1204070.contigs.RAST.CDS.1617 and ERR1204070.contigs.RAST.CDS.1611

3. phosphoribosyl-AMP cyclohydrolase, EC 3.5.4.19
   H2O + 1-(5-Phosphoribosyl)-AMP → 1-(5-Phosphoribosyl)-5-[(5-phosphoribosylamino)methylideneamino]imidazole-4-carboxamide  (cytosol)
   Genes: ERR1204070.contigs.RAST.CDS.1611 and ERR1204070.contigs.RAST.CDS.1617

4. 1-(5-phosphoribosyl)-5-[(5-phosphoribosylamino)methylideneamino)imidazole-4-carboxamide isomerase, EC 5.3.1.16
   1-(5-Phosphoribosyl)-5-[(5-phosphoribosylamino)methylideneamino]imidazole-4-carboxamide ⇌ 5-[(5-phospho-1-deoxyribulos-1-ylamino)methylideneamino]-1-(5-phosphoribosyl)imidazole-4-carboxamide  (cytosol)
   Genes: ERR1204070.contigs.RAST.CDS.1359

5. Imidazole-glycerol-3-phosphate synthase, EC 2.4.2.-
   L-glutamine + 5-[(5-phospho-1-deoxyribulos-1-ylamino)methylideneamino]-1-(5-phosphoribosyl)imidazole-4-carboxamide → 5-Amino-1-(5-Phospho-D-ribosyl)imidazole-4-carboxamide + D-erythro-1-(Imidazol-4-yl)glycerol 3-phosphate + L-glutamate + H+  (cytosol)
   Genes: ERR1204070.contigs.RAST.CDS.1610 and ERR1204070.contigs.RAST.CDS.1358

6. imidazoleglycerol-phosphate dehydratase, EC 4.2.1.19
   D-erythro-1-(Imidazol-4-yl)glycerol 3-phosphate → H2O + 3-(Imidazol-4-yl)-2-oxopropyl phosphate  (cytosol)
   Genes: ERR1204070.contigs.RAST.CDS.1356

7. Histidinol-phosphate aminotransferase (EC 2.6.1.9)
   2-Oxoglutarate + L-Histidinol phosphate ⇌ L-glutamate + 3-(Imidazol-4-yl)-2-oxopropyl phosphate  (cytosol)
   Genes: ERR1204070.contigs.RAST.CDS.1355 and unknown gene

8. L-histidinol:NAD+ oxidoreductase
   L-Histidinol + NAD+ ⇌ H+ + L-Histidinal + NADH  (cytosol)
   Genes: ERR1204070.contigs.RAST.CDS.1354

9. L-histidinal:NAD+ oxidoreductase
   H2O + L-Histidinal + NAD+ → 2 H+ + L-histidine + NADH  (cytosol)
   Genes: ERR1204070.contigs.RAST.CDS.1354